Arginine and proline metabolism - Segniliparus rotundus
KEGG pathway srt00330
Organism: Segniliparus rotundus (Prokaryotes > Bacteria > Actinomycetota > Segniliparus)
Derived from the reference map by orthology, which does not show that the pathway is active here.
Class: Metabolism > Amino acid metabolism

## Proline biosynthesis, glutamate => proline (module M00015, complete in this genome)
(1) L-Glutamate => L-Glutamyl 5-phosphate. ATP + L-Glutamate <=> ADP + L-Glutamyl 5-phosphate (R00239, EC 2.7.2.11). Catalysed by glutamate 5-kinase: Srot_1751.
(2) L-Glutamyl 5-phosphate => L-Glutamate 5-semialdehyde. L-Glutamate 5-semialdehyde + Orthophosphate + NADP+ <=> L-Glutamyl 5-phosphate + NADPH + H+ (R03313, EC 1.2.1.41). Catalysed by glutamate-5-semialdehyde dehydrogenase: Srot_1000.
(3) L-Glutamate 5-semialdehyde <=> (S)-1-Pyrroline-5-carboxylate. L-Glutamate 5-semialdehyde <=> (S)-1-Pyrroline-5-carboxylate + H2O (R03314). Non-enzymatic.
(4) (S)-1-Pyrroline-5-carboxylate <=> L-Proline. L-Proline + NADP+ <=> (S)-1-Pyrroline-5-carboxylate + NADPH + H+ (R01251, EC 1.5.1.2). Catalysed by pyrroline-5-carboxylate reductase: Srot_1638.

## Proline degradation, proline => glutamate (module M00970, complete in this genome)
(1) L-Proline => (S)-1-Pyrroline-5-carboxylate. L-Proline + Quinone <=> (S)-1-Pyrroline-5-carboxylate + Hydroquinone (R01253, EC 1.5.5.2). Catalysed by proline dehydrogenase: Srot_2793.
(2) (S)-1-Pyrroline-5-carboxylate <=> L-Glutamate 5-semialdehyde. L-Glutamate 5-semialdehyde <=> (S)-1-Pyrroline-5-carboxylate + H2O (R03314). Non-enzymatic.
(3) L-Glutamate 5-semialdehyde => L-Glutamate. L-Glutamate 5-semialdehyde + NADP+ + H2O <=> L-Glutamate + NADPH + H+ (R13148, EC 1.2.1.88). Catalysed by 1-pyrroline-5-carboxylate dehydrogenase: Srot_2794.

## Polyamine biosynthesis, arginine => agmatine => putrescine => spermidine (module M00133, partly present)
(1) L-Arginine => Agmatine. Reaction R00566. No gene is listed for this step.
(2) Agmatine => Putrescine. Reaction R01157. No gene is listed for this step.
(3) New starting compound: S-Adenosyl-L-methionine => S-Adenosylmethioninamine. S-Adenosyl-L-methionine + H+ <=> S-Adenosylmethioninamine + CO2 (R00178, EC 4.1.1.50). Catalysed by S-adenosylmethionine decarboxylase: Srot_2175.
(4) S-Adenosylmethioninamine + Putrescine => Spermidine. S-Adenosylmethioninamine + Putrescine <=> 5'-Methylthioadenosine + Spermidine (R01920, EC 2.5.1.16). Catalysed by spermidine synthase: Srot_2176.

## Further reactions
  N4-Acetylaminobutanal => 4-Acetamidobutanoate. N4-Acetylaminobutanal + NAD+ + H2O <=> 4-Acetamidobutanoate + NADH + H+ (R05050, EC 1.2.1.3). Catalysed by aldehyde dehydrogenase (NAD+): Srot_1892.
  (S)-1-Pyrroline-5-carboxylate <=> L-Proline. L-Proline + NAD+ <=> (S)-1-Pyrroline-5-carboxylate + NADH + H+ (R01248, EC 1.5.1.2). Catalysed by pyrroline-5-carboxylate reductase: Srot_1638.
  L-Ornithine => Putrescine. L-Ornithine <=> Putrescine + CO2 (R00670, EC 4.1.1.17). Catalysed by ornithine decarboxylase: Srot_2174.
  4-Guanidinobutanamide => 4-Guanidinobutanoate. 4-Guanidinobutanamide + H2O <=> 4-Guanidinobutanoate + Ammonia (R03180, EC 3.5.1.4). Catalysed by amidase: Srot_2723.
  4-Aminobutyraldehyde => 4-Aminobutanoate. 4-Aminobutyraldehyde + NADP+ + H2O <=> 4-Aminobutanoate + NADPH + H+ (R01986, EC 1.2.1.3). Catalysed by aldehyde dehydrogenase (NAD+): Srot_1892.
  4-Aminobutyraldehyde => 4-Aminobutanoate. 4-Aminobutyraldehyde + NAD+ + H2O <=> 4-Aminobutanoate + NADH + H+ (R02549, EC 1.2.1.3). Catalysed by aldehyde dehydrogenase (NAD+): Srot_1892.
  Putrescine => N-Acetylputrescine. Acetyl-CoA + Putrescine <=> CoA + N-Acetylputrescine (R01154, EC 2.3.1.57). Catalysed by diamine N-acetyltransferase: Srot_0635.
  L-Glutamate 5-semialdehyde => L-Glutamate. L-Glutamate 5-semialdehyde + NAD+ + H2O <=> L-Glutamate + NADH + H+ (R00245, EC 1.2.1.88). Catalysed by 1-pyrroline-5-carboxylate dehydrogenase: Srot_2794.
  (S)-1-Pyrroline-5-carboxylate => L-Glutamate. (S)-1-Pyrroline-5-carboxylate + NAD+ + 2 H2O <=> L-Glutamate + NADH + H+ (R00707, EC 1.2.1.88). Catalysed by 1-pyrroline-5-carboxylate dehydrogenase: Srot_2794.
  L-1-Pyrroline-3-hydroxy-5-carboxylate => Hydroxyproline. Hydroxyproline + NAD+ <=> L-1-Pyrroline-3-hydroxy-5-carboxylate + NADH + H+ (R03291, EC 1.5.1.2). Catalysed by pyrroline-5-carboxylate reductase: Srot_1638.
  L-1-Pyrroline-3-hydroxy-5-carboxylate => Hydroxyproline. Hydroxyproline + NADP+ <=> L-1-Pyrroline-3-hydroxy-5-carboxylate + NADPH + H+ (R03293, EC 1.5.1.2). Catalysed by pyrroline-5-carboxylate reductase: Srot_1638.
  L-4-Hydroxyglutamate semialdehyde => L-erythro-4-Hydroxyglutamate. L-erythro-4-Hydroxyglutamate + NADH + H+ <=> L-4-Hydroxyglutamate semialdehyde + NAD+ + H2O (R05051, EC 1.2.1.88). Catalysed by 1-pyrroline-5-carboxylate dehydrogenase: Srot_2794.
  L-1-Pyrroline-3-hydroxy-5-carboxylate => L-erythro-4-Hydroxyglutamate. L-1-Pyrroline-3-hydroxy-5-carboxylate + NAD+ + 2 H2O <=> L-erythro-4-Hydroxyglutamate + NADH + H+ (R04444, EC 1.2.1.88). Catalysed by 1-pyrroline-5-carboxylate dehydrogenase: Srot_2794.
  L-1-Pyrroline-3-hydroxy-5-carboxylate => L-erythro-4-Hydroxyglutamate. L-1-Pyrroline-3-hydroxy-5-carboxylate + NADP+ + 2 H2O <=> L-erythro-4-Hydroxyglutamate + NADPH + H+ (R04445, EC 1.2.1.88). Catalysed by 1-pyrroline-5-carboxylate dehydrogenase: Srot_2794.
  Peptide => L-Proline. Peptide + H2O <=> L-Proline + Peptide (R00135, EC 3.4.11.5). Catalysed by proline iminopeptidase: Srot_0527.

## Other genes on the map
  Srot_2173: agmatinase [K25365; EC 3.5.3.7, 3.5.3.10]

## Modules complete in this genome
  Proline biosynthesis, glutamate => proline (M00015)
  Proline degradation, proline => glutamate (M00970)
